# ABC transporters - Macrococcoides caseolyticum
KEGG pathway mcl02010
Organism: Macrococcoides caseolyticum (Prokaryotes > Bacteria > Bacilli > Macrococcoides)
The steps and any description are KEGG's general ones. This genome's genes are matched to them by orthology.
Class: Environmental Information Processing > Membrane transport

The ATP-binding cassette (ABC) transporters form one of the largest known protein families, and are widespread in bacteria, archaea, and eukaryotes. They couple ATP hydrolysis to active transport of a wide variety of substrates such as ions, sugars, lipids, sterols, peptides, proteins, and drugs. The structure of a prokaryotic ABC transporter usually consists of three components; typically two integral membrane proteins each having six transmembrane segments, two peripheral proteins that bind and hydrolyze ATP, and a periplasmic (or lipoprotein) substrate-binding protein. Many of the genes for the three components form operons as in fact observed in many bacterial and archaeal genomes. On the other hand, in a typical eukaryotic ABC transporter, the membrane spanning protein and the ATP-binding protein are fused, forming a multi-domain protein with the membrane-spanning domain (MSD) and the nucleotide-binding domain (NBD).

Interactions and regulation (reference wiring, genes placed by orthology)
- Key: -> activation, -| inhibition, => induced expression, =| repressed expression, --- binding, -+- dissociation, ..> indirect effect, -/- lost interaction, ... state change.
- Orthophosphate is linked to the complex of pstB + pstA + pstC + pstS (relation type not given)
- Teichoic acid is linked to the complex of tagH/MCCL_0665 [tagH]/MCCL_1602 [tagH] + tagG/MCCL_0660 [tagG]/MCCL_1601 [tagG] (relation type not given)
- Hemine is linked to the complex of MCCL_0086 [hrtA] + MCCL_0087 [hrtB] (relation type not given)
- Spermidine/Putrescine is linked to the complex of potA + potB + potC + potD (relation type not given)
- Molybdate is linked to the complex of MCCL_0130 [modB] + MCCL_0100 [modA] (relation type not given)
- L-Cystine is linked to the complex of MCCL_1423 [tcyC] + MCCL_1424 [tcyB] + MCCL_1425 [tcyA] (relation type not given)
- L-Arginine/L-Lysine/L-Histidine is linked to the complex of MCCL_1584 [artQ] + MCCL_1583 [artR] (relation type not given)
- Maltose/Maltodextrin is linked to MCCL_0361 [msmX] (relation type not given)
- Betaine/Choline/L-Proline is linked to the complex of opuCA/MCCL_0473 [opuA] + opuCB/opuCD/MCCL_0474 [opuC] + opuCC/MCCL_0474 [opuC] (relation type not given)
- Galactose oligosaccharide/Cyclomaltodextrin/Maltodextrin is linked to MCCL_0361 [msmX] (relation type not given)
- Bacitracin is linked to the complex of MCCL_0282 [braD] + MCCL_0283 [braE] (relation type not given)
- Melibiose/Raffinose/Isomaltotriose is linked to MCCL_0361 [msmX] (relation type not given)
- Mannitol/D-Sorbitol is linked to MCCL_0361 [msmX] (relation type not given)
- D-Methionine is linked to the complex of MCCL_0417 [metN]/MCCL_0539 [metN] + MCCL_0418 [metI]/MCCL_0540 [metI] + MCCL_0254 [metQ]/MCCL_0419 [metQ]/MCCL_0541 [metQ] (relation type not given)
- Sucrose/Maltose/alpha,alpha-Trehalose is linked to MCCL_0361 [msmX] (relation type not given)
- Oligopeptide is linked to the complex of oppF + oppD + oppC + oppB + MCCL_0609 [oppA] (relation type not given)
- Cellobiose is linked to MCCL_0361 [msmX] (relation type not given)
- alpha-1,5-L-Arabinobiose/alpha-1,5-L-Arabinotriose/alpha-1,5-L-Arabinotetraose is linked to MCCL_0361 [msmX] (relation type not given)
- Chitobiose is linked to MCCL_0361 [msmX] (relation type not given)
- Manganese is linked to the complex of MCCL_0095 [mntA] + MCCL_0094 [mntB] + MCCL_0093 [mntC] (relation type not given)
- D-Glucose/D-Mannose is linked to MCCL_0361 [msmX] (relation type not given)
- Zinc cation is linked to the complex of mreA + mreB + MCCL_0992 [znuA] (relation type not given)
- Biotin is linked to MCCL_0134 [bioY] (relation type not given)
- Biotin is linked to the complex of MCCL_0225 [ecfT] + MCCL_0223 [ecfA1] + MCCL_0134 [bioY] + MCCL_0224 [ecfA2] (relation type not given)
- sn-Glycerol 3-phosphate is linked to MCCL_0371 [ugpC] (relation type not given)

Genes
- MCCL_0100: conserved hypothetical protein [K02020]
- MCCL_0130: conserved hypothetical protein [K02018]
- potD (MCCL_0718): spermidine/putrescine-binding protein [K11069]
- potC (MCCL_0717): spermidine/putrescine ABC transporter permease protein [K11070]
- potB (MCCL_0716): spermidine/putrescine ABC transporter permease protein [K11071]
- potA (MCCL_0715): spermidine/putrescine ABC transporter ATP-binding protein [K11072; EC 7.6.2.11]
- MCCL_0474: ABC-type transporter periplasmic glycine betaine choline-binding protein homolog [K05845, K05846]
- opuCC (MCCL_1463): glycine betaine/carnitine/choline ABC-type transporter, substrate-binding protein [K05845]
- opuCB (MCCL_1462): glycine betaine/carnitine/choline ABC transporter, permease protein [K05846]
- opuCD (MCCL_1464): glycine betaine/carnitine/choline ABC transporter, permease protein [K05846]
- MCCL_0473: ABC transporter ATP-binding protein homolog [K05847; EC 7.6.2.9]
- opuCA (MCCL_1461): glycine betaine/carnitine/choline ABC transporter, ATP-binding protein [K05847; EC 7.6.2.9]
- MCCL_0361: multiple sugar-binding transport ATP-binding protein [K10112; EC 7.5.2.-]
- MCCL_0371: SN-glycerol-3-phosphate transport ATP-binding protein ugpC homolog [K05816; EC 7.6.2.10]
- pstS (MCCL_1198): ABC-type phosphate transport system periplasmic component PstS [K02040]
- pstC (MCCL_1197): ABC-type phosphate transport system permease component PstC [K02037]
- pstA (MCCL_1196): ABC-type phosphate transport system permease component PstA [K02038]
- pstB (MCCL_1195): ABC-type phosphate transport system ATPase component PstB [K02036; EC 7.3.2.1]
- MCCL_1425: ABC-type amino acid transport system substrate binding component [K02424]
- MCCL_1424: ABC-type amino acid transport system permease component [K10009]
- MCCL_1423: ABC-type amino acid transport system ATP-binding protein component [K10010; EC 7.4.2.1]
- MCCL_1584: glutamine-binding periplasmic protein homolog [K17077, K23059]
- MCCL_1583: amino acid ABC transporter, ATP-binding protein [K23060; EC 7.4.2.1]
- MCCL_0254: conserved hypothetical protein [K02073]
- MCCL_0419: ABC transporter, substrate-binding protein homolog [K02073]
- MCCL_0541: ABC transporter, substrate-binding protein [K02073]
- MCCL_0418: ABC transporter, permease protein homolog [K02072]
- MCCL_0540: ABC transporter, permease protein [K02072]
- MCCL_0417: ABC transporter, ATP-binding protein homolog [K02071]
- MCCL_0539: ABC transporter, ATP-binding protein [K02071]
- MCCL_0609: oligopeptide ABC transporter OppA oligopeptide-binding protein homolog [K15580]
- oppB (MCCL_0605): oligopeptide ABC transporter permease protein OppB [K15581]
- oppC (MCCL_0606): oligopeptide ABC transporter permease protein OppC homolog [K15582]
- oppD (MCCL_0607): oligopeptide ABC transporter ATP-binding protein OppD [K15583]
- oppF (MCCL_0608): oligopeptide ABC transporter ATP-binding protein OppF [K10823]
- MCCL_0093: ABC transporter extracellular binding protein homolog [K19975]
- MCCL_0094: ABC transporter permease protein homolog [K19976]
- MCCL_0095: conserved hypothetical protein [K19973; EC 7.2.2.5]
- MCCL_0992: conserved hypothetical protein [K09815]
- mreB (MCCL_1205): ABC transport system permease component MreB [K09816]
- mreA (MCCL_1206): ABC transport system ATPase component MreA [K09817; EC 7.2.2.20]
- MCCL_0134: conserved hypothetical protein [K03523]
- MCCL_0225: cobalt ABC transporter permease protein homolog [K16785]
- MCCL_0223: ABC transporter ATP-binding protein homolog [K16786; EC 7.-.-.-]
- MCCL_0224: conserved hypothetical protein [K16787; EC 7.-.-.-]
- tagG (MCCL_0647): teichoic acid translocation permease protein [K09692]
- MCCL_0660: conserved hypothetical protein [K09692]
- MCCL_1601: conserved hypothetical protein [K09692]
- tagH (MCCL_0650): teichoic acid ABC transporter ATP-binding protein [K09693; EC 7.5.2.4]
- MCCL_0665: conserved hypothetical protein [K09693; EC 7.5.2.4]
- MCCL_1602: conserved hypothetical protein [K09693; EC 7.5.2.4]
- MCCL_0087: conserved hypothetical protein [K09813]
- MCCL_0086: ABC transporter, ATP-binding protein homolog [K09814; EC 7.6.2.-]
- MCCL_0283: conserved hypothetical protein [K19084]
- MCCL_0282: ABC transporter ATP-binding protein [K19083]
- MCCL_0415: hypothetical protein [K16919]
- MCCL_0414: conserved hypothetical protein [K16921]
- MCCL_1292: ABC transporter, ATP-binding protein and permease homolog [K18889]
- MCCL_1291: ABC transporter, ATP-binding protein and permease homolog [K18890]
- MCCL_0884: conserved hypothetical protein [K18887]
- MCCL_0885: ABC transporter ATP-binding protein homolog [K18888]
- MCCL_0448: conserved hypothetical protein [K16012]
- MCCL_0447: conserved hypothetical protein [K16013]
- MCCL_1034: conserved hypothetical protein [K18231]
- MCCL_1395: conserved hypothetical protein [K18231]

Compounds on the reference map, across all species
Orthophosphate; L-Glutamate; D-Glucose; Heme; Manganese; Glycine; Zinc cation; L-Alanine; L-Lysine; L-Aspartate; Glutathione; Sulfate; L-Arginine; L-Glutamine; L-Serine; Copper; L-Ornithine; L-Phenylalanine; Urea; Nitrite; Sucrose; sn-Glycerol 3-phosphate; D-Fructose; Oligopeptide; Dipeptide; Choline; Glycerol; Biotin; D-Ribose; L-Leucine; Putrescine; L-Histidine; myo-Inositol; N-Acetyl-D-glucosamine; L-Proline; L-Amino acid; D-Mannose; Cobalt ion; D-Xylose; L-Valine; Cellobiose; L-Threonine; Maltose; Adenosine; Lactose; Nitrate; Taurine; Riboflavin; L-Arabinose; HCO3-; Nickel; Inosine; Uridine; Spermidine; Thiosulfate; Deoxyguanosine; D-Galacturonate; Lipopolysaccharide; Thiamine; Xylitol; Guanosine; Mannitol; L-Isoleucine; 5-Aminolevulinate; Pectate; Cytidine; Carnitine; L-Cystine; Raffinose; Erythritol; Deoxyuridine; Deoxyadenosine; Betaine; D-Sorbitol; D-Methionine; Phospholipid; Deoxycytidine; Choline sulfate; Cyclomaltodextrin; alpha,alpha-Trehalose; Orthophosphoric monoester; Hydroxyproline; Inositol 1-phosphate; 4-Trimethylammoniobutanoate; 4-Amino-5-hydroxymethyl-2-methylpyrimidine; Sodium cation; Cyanate; D-Allose; Phthalate; Xylobiose; Bacitracin; Chitobiose; Nopaline; D-Rhamnose; Xanthosine; Lipoprotein; Maltotriose; Maltodextrin; Oleandomycin; Isomaltotriose; Digalacturonate; 2-Aminoethylphosphonate; Galactose oligosaccharide; Methyl beta-D-galactoside; (E)-4-(Trimethylammonio)but-2-enoate; Octopine; Ciprofloxacin; Melibiose; Deoxyinosine; Vitamin B12; Fe(III)hydroxamate; Fe(III)dicitrate; Fe-enterobactin; Molybdate; Norfloxacin; Capsular polysaccharide; Lipo-oligosaccharide; Teichoic acid; Hemine; Sparfloxacin; Moxifloxacin; Polymyxin B; Colistin sulfate; Fe2+; Fe3+; Alkanesulfonate; Coelichelin; AI-2; Mannopine; Nickel(2+); N-Formyl-4-amino-5-aminomethyl-2-methylpyrimidine; alpha-1,5-L-Arabinobiose; alpha-1,5-L-Arabinotriose; alpha-1,5-L-Arabinotetraose; Aldotetraouronic acid; Tungstate; D-Galactofuranose; S-Methyl-L-cysteine; Maltotetraose
